MapMan bin: Solute transport > carrier-mediated transport > APC superfamily > NCS-2 family > purine transporter (AZG)
Species: Calamus simplicifolius
Database: MapMan bin assignment (PLAZA 5.0)
Identifier: 24.2.3.3.1
Parent bin: Solute transport > carrier-mediated transport > APC superfamily > NCS-2 family

Genes assigned to this bin (4):
CALSI_Maker00044408 CALSI_Maker00001438 CALSI_Maker00033511 CALSI_Maker00026810
